# Ccdc34
Organism: Mus musculus (translated from human by orthology)
Evidence: text mining, prediction, high-throughput screens or automatic expansion of pathway diagrams; not curated as such by hand
Identifier: Q3UI66
Protein name: Coiled-coil domain-containing protein 34

Text-mined or predicted regulation:
Hif1a (Hypoxia-inducible factor 1-alpha) regulates transcription of Ccdc34 [HTRIdb, PAZAR, DoRothEA confidence D; PMID 19828020]
Transcription factors without a cited paper, each regulates transcription of Ccdc34: Cebpa, Ctcf, E2f1, Egr1, Ets1, Fos, Foxa1, Gata2, Gata3, Hnf4a, Mitf, Runx1, Sox2, Stat1, Tal1, Tfap2c, Znf263 [PAZAR, DoRothEA confidence D]; E2f4 [ENCODE-proximal, PAZAR, DoRothEA confidence D]; Zzz3 [ENCODE-proximal]